Ligand: CADM1
Organism: Equus caballus

Receptors in cell-cell communication lists:
1. CADM1: listed by ConnectomeDB2025; inferred from the human pair; PMID 17250899, 25268382, 30131958
2. CADM2: listed by ConnectomeDB2025; inferred from the human pair; PMID 30131958
3. CADM3: listed by ConnectomeDB2025; inferred from the human pair; PMID 15741237, 30131958
4. CADM4: listed by ConnectomeDB2025; inferred from the human pair; PMID 30131958
5. CRTAM: listed by ConnectomeDB2025; inferred from the human pair; PMID 15811952, 30131958
6. NECTIN3: listed by ConnectomeDB2025; inferred from the human pair; PMID 22703826